AGORA2 Bacteroides graminisolvens DSM 19988: Valine, leucine, and isoleucine metabolism
Organism: Bacteroides graminisolvens DSM 19988
23 reactions and 10 genes.

reaction | equation | compartment | EC | gene rule | PMID
(R)-2,3-Dihydroxy-3-methylpentanoate:NADP+ oxidoreductase | (R)-2,3-Dihydroxy-3-methylpentanoate + Nicotinamide adenine dinucleotide phosphate ⇌ (R)-3-Hydroxy-3-methyl-2-oxopentanoate + proton + Nicotinamide adenine dinucleotide phosphate - reduced | cytosol | 1.1.1.86 | g.207058.CDS.1845 or g.207058.CDS.1845 | -
(S)-2-Aceto-2-hydroxybutanoate isomerase | (S)-2-Aceto-2-hydroxybutanoate ⇌ (R)-3-Hydroxy-3-methyl-2-oxopentanoate | cytosol | 1.1.1.86, 5.4.99.3 | g.207058.CDS.1845 or g.207058.CDS.1845 | -
dihydroxy-acid dehydratase (2,3-dihydroxy-3-methylbutanoate) | (R)-2,3-Dihydroxy-3-methylbutanoate → 3-methyl-2-oxobutanoate + Water | cytosol | 4.2.1.9 | g.207058.CDS.1374 | -
3-methyl-2-oxobutanoate synthase | 3-Carboxy-3-hydroxy-4-methylpentanoate + Coenzyme A + proton ⇌ 3-methyl-2-oxobutanoate + Acetyl-CoA + Water | cytosol | 2.3.3.13, 4.1.3.12 | g.207058.CDS.2232 | -
Valine Transaminase | 2-Oxoglutarate + L-valine ⇌ 3-methyl-2-oxobutanoate + L-glutamate | cytosol | 2.6.1.42, 2.6.1.6 | g.207058.CDS.1297 | -
Isoleucine Transaminase | 2-Oxoglutarate + L-isoleucine ⇌ 3-methyl-2-oxopentanoate + L-glutamate | cytosol | 2.6.1.42 | g.207058.CDS.1297 | -
2-oxoisovalerate dehydrogenase (acylating; 3-methyl-2-oxopentanoate) | 3-methyl-2-oxopentanoate + Coenzyme A + Nicotinamide adenine dinucleotide → 2-methylbutanoyl-CoA(4-) + Carbon dioxide + Nicotinamide adenine dinucleotide - reduced | cytosol | 1.2.1.25 | - | -
Leucine Transaminase | 2-Oxoglutarate + L-leucine ⇌ 4-methyl-2-oxopentanoate + L-glutamate | cytosol | 2.6.1.42, 2.6.1.6, 2.6.1.67 | g.207058.CDS.1297 | -
2-oxoisovalerate dehydrogenase (acylating; 4-methyl-2-oxopentaoate) | 4-methyl-2-oxopentanoate + Coenzyme A + Nicotinamide adenine dinucleotide ⇌ Carbon dioxide + Isovaleryl-CoA + Nicotinamide adenine dinucleotide - reduced | cytosol | 1.2.1.25 | - | -
Dihydroxy-acid dehydratase (2,3-dihydroxy-3-methylpentanoate) | (R)-2,3-Dihydroxy-3-methylpentanoate → 3-methyl-2-oxopentanoate + Water | cytosol | 4.2.1.9 | g.207058.CDS.1374 | -
3-isopropylmalate dehydrogenase (EC 1.1.1.85) | 3-Carboxy-2-hydroxy-4-methylpentanoate + Nicotinamide adenine dinucleotide ⇌ 3-Carboxy-4-methyl-2-oxopentanoate + proton + Nicotinamide adenine dinucleotide - reduced | cytosol | 1.1.1.85 | g.207058.CDS.2898 or g.207058.CDS.2898 | -
2-Oxo-4-methyl-3-carboxypentanoate decarboxylation | 3-Carboxy-4-methyl-2-oxopentanoate + proton → 4-methyl-2-oxopentanoate + Carbon dioxide | cytosol | 1.1.1.85 | g.207058.CDS.2898 | -
3-isopropylmalate dehydratase | 3-Carboxy-2-hydroxy-4-methylpentanoate ⇌ 2-Isopropylmaleate + Water | cytosol | 4.2.1.33 | g.207058.CDS.2832 or g.207058.CDS.2414 or (g.207058.CDS.2414 and g.207058.CDS.2832) | -
2-isopropylmalate hydratase | 2-Isopropylmaleate + Water ⇌ 3-Carboxy-3-hydroxy-4-methylpentanoate | cytosol | 4.2.1.33 | g.207058.CDS.2832 or g.207058.CDS.2414 or (g.207058.CDS.2414 and g.207058.CDS.2832) | -
ketol-acid reductoisomerase (2,3-dihydroxy-3-methylbutanoate) | (R)-2,3-Dihydroxy-3-methylbutanoate + Nicotinamide adenine dinucleotide phosphate ⇌ (S)-2-Acetolactate + proton + Nicotinamide adenine dinucleotide phosphate - reduced | cytosol | 1.1.1.86 | g.207058.CDS.1845 or g.207058.CDS.1845 | -
2-Acetolactate pyruvate-lyase (carboxylating) | (S)-2-Acetolactate + Thiamine diphosphate ⇌ Hydroxy ethyl Thiamin diphosphate + Pyruvate | cytosol | 2.2.1.6 | g.207058.CDS.1258 and g.207058.CDS.1563 | -
(S)-2-Aceto-2-hydroxybutanoate pyruvate-lyase (carboxylating) | 2-Oxobutanoate + Hydroxy ethyl Thiamin diphosphate ⇌ (S)-2-Aceto-2-hydroxybutanoate + Thiamine diphosphate | cytosol | 2.2.1.6 | g.207058.CDS.1258 and g.207058.CDS.1563 | -
pyruvatethiamin diphosphate acetaldehydetransferase | proton + Pyruvate + Thiamine diphosphate → Carbon dioxide + Hydroxy ethyl Thiamin diphosphate | cytosol | 2.2.1.6 | g.207058.CDS.1563 and g.207058.CDS.1258 | -
(S)-2-Acetolactate isomerase | (S)-2-Acetolactate ⇌ 2-Oxo-3-hydroxyisovalerate | cytosol | 5.4.99.3, 1.1.1.86 | g.207058.CDS.1845 | -
ketol-acid reductoisomerase (2,3-dihydroxy-3-methylbutanoate) | (R)-2,3-Dihydroxy-3-methylbutanoate + Nicotinamide adenine dinucleotide phosphate ⇌ 2-Oxo-3-hydroxyisovalerate + proton + Nicotinamide adenine dinucleotide phosphate - reduced | cytosol | 1.1.1.86 | g.207058.CDS.1845 or g.207058.CDS.1845 | -
Leucine oxidation by gut bacteria | 2 Water + 3 L-leucine → Carbon dioxide + 2 Isocaproate + Isovalerate, 3-Methylbutanoate + 3 Ammonium | cytosol | - | - | -
Methylmalonyl Coenzyme A Decarboxylase | proton + (S)-methylmalonyl-CoA(5-) → Carbon dioxide + Propanoyl-CoA | cytosol | 4.1.1.9 | g.207058.CDS.3158 | -
Valine oxidation by gut bacteria | 4 Water + 5 L-valine → Carbon dioxide + proton + 6 Isobutyrate, 2-Methylpropanoate + 5 Ammonium | cytosol | - | - | -